# Multi-process regulation > UPR (Unfolded Protein Response) signalling > S1P/S2P-bZIP17/28 pathway > transcription factor (bZIP17/28)

Organism: Glycine max
Source: MapMan bin assignment (MapMan store resource 533)

Genes assigned to this bin (2):
- BZIP38 (bZIP transcription factor 38)
- BZIP37 (bZIP transcription factor 37)

Identifier: 27.11.2.3
Parent bin: Multi-process regulation > UPR (Unfolded Protein Response) signalling > S1P/S2P-bZIP17/28 pathway
